# Amino acid metabolism > amino acid racemization > PLP-dependent serine racemase

Organism: Triticum aestivum
Source: MapMan bin assignment (PLAZA 5.0)

Genes assigned to this bin (3):
- LOC123046374 (serine racemase)
- LOC123049764 (serine racemase)
- LOC123190110 (serine racemase)

Identifier: 4.3.1
Parent bin: Amino acid metabolism > amino acid racemization
